Organism: Demequina lutea. Proteins placed by automatic annotation (unreviewed entries).

Sub-pathway: D-glyceraldehyde 3-phosphate and acetaldehyde from 2-deoxy-alpha-D-ribose 1-phosphate
Step 2 of 2: deoxyribose-phosphate aldolase (EC 4.1.2.4). Genes: deoC (BKA03_000639, A0A7Y9Z941), deoC (BKA03_002349, A0A7Y9ZC99)
  2-deoxy-D-ribose 5-phosphate = D-glyceraldehyde 3-phosphate + acetaldehyde [RHEA:12821]

Pathway: 2-deoxy-D-ribose 1-phosphate degradation (carbohydrate degradation) in Demequina lutea.
